L-ascorbate biosynthesis in Zizania palustris

Class: Cofactor biosynthesis. Proteins placed by automatic annotation (unreviewed entries).

Member: L-gulonolactone oxidase (EC 1.1.3.8). Genes: GUJ93_ZPchr0075g2715 (A0A8J5RDQ8), GUJ93_ZPchr0001g31813 (A0A8J5RV72), GUJ93_ZPchr0006g40771 (A0A8J5SMW9), GUJ93_ZPchr0013g34575 (A0A8J5WY26), GUJ93_ZPchr0010g7722 (A0A8J6BG91)
  L-gulono-1,4-lactone + O2 = L-ascorbate + H2O2 + H(+) [RHEA:32363]
Other members. Genes: GUJ93_ZPchr0001g29645 (A0A8J5RMB0), GUJ93_ZPchr0011g27355 (A0A8J5WMI7), GUJ93_ZPchr0011g27044 (A0A8J6BS72)
